Cholesterol biosynthesis in Ooceraea biroi

Class: Steroid biosynthesis. Proteins placed by automatic annotation (unreviewed entries).

Member: diphosphomevalonate decarboxylase (EC 4.1.1.33). Genes: X777_16796 (A0A026WVF8)
  (R)-5-diphosphomevalonate + ATP = isopentenyl diphosphate + ADP + CO2 + phosphate [RHEA:23732]
